Organism: Streptomyces chartreusis. Proteins placed by automatic annotation (unreviewed entries).

Sub-pathway: XMP from IMP
Step 1 of 1: IMP dehydrogenase (EC 1.1.1.205). Genes: guaB (HUT05_19575, A0A7H8T789)
  IMP + NAD(+) + H2O = XMP + NADH + H(+) [RHEA:11708]

Pathway: XMP biosynthesis via de novo pathway (purine metabolism) in Streptomyces chartreusis.
